Protein translocation > nucleus > nucleocytoplasmic transport > cargo receptor activities
Oryza sativa ssp. indica, MapMan bin assignment (PLAZA 5.0)

Identifier: 23.5.1.2
Parent bin: Protein translocation > nucleus > nucleocytoplasmic transport
Child terms with annotated genes: Protein translocation > nucleus > nucleocytoplasmic transport > cargo receptor activities > import karyopherin (IMPA) (5); Protein translocation > nucleus > nucleocytoplasmic transport > cargo receptor activities > export karyopherin (XPO2) (1); Protein translocation > nucleus > nucleocytoplasmic transport > cargo receptor activities > export karyopherin (XPO3/XPOT) (1); Protein translocation > nucleus > nucleocytoplasmic transport > cargo receptor activities > transport karyopherin (XPO4) (1); Protein translocation > nucleus > nucleocytoplasmic transport > cargo receptor activities > transport karyopherin (XPO5) (1); Protein translocation > nucleus > nucleocytoplasmic transport > cargo receptor activities > export karyopherin (XPO7) (2); Protein translocation > nucleus > nucleocytoplasmic transport > cargo receptor activities > transport karyopherin (TNPO3) (2); Protein translocation > nucleus > nucleocytoplasmic transport > cargo receptor activities > transport karyopherin (PLANTKAP) (1); Protein translocation > nucleus > nucleocytoplasmic transport > cargo receptor activities > import karyopherin (IMB1) (3); Protein translocation > nucleus > nucleocytoplasmic transport > cargo receptor activities > import karyopherin (IMB2) (1); Protein translocation > nucleus > nucleocytoplasmic transport > cargo receptor activities > import karyopherin (IMB3) (2); Protein translocation > nucleus > nucleocytoplasmic transport > cargo receptor activities > import karyopherin (IMB4) (1); Protein translocation > nucleus > nucleocytoplasmic transport > cargo receptor activities > import karyopherin (IMB5) (1); Protein translocation > nucleus > nucleocytoplasmic transport > cargo receptor activities > import karyopherin (KA120) (2); Protein translocation > nucleus > nucleocytoplasmic transport > cargo receptor activities > import karyopherin (SAD2/EMA1) (2); Protein translocation > nucleus > nucleocytoplasmic transport > cargo receptor activities > export karyopherin (XPO1) (1)

Protein translocation > nucleus > nucleocytoplasmic transport > cargo receptor activities > import karyopherin (IMPA) (5):
OsR498G0509769800.01 OsR498G0100563300.01 OsR498G0714996200.01 OsR498G0100883700.01 OsR498G0100204100.01

Protein translocation > nucleus > nucleocytoplasmic transport > cargo receptor activities > export karyopherin (XPO2) (1):
OsR498G0100494600.01

Protein translocation > nucleus > nucleocytoplasmic transport > cargo receptor activities > export karyopherin (XPO3/XPOT) (1):
OsR498G0714744100.01

Protein translocation > nucleus > nucleocytoplasmic transport > cargo receptor activities > transport karyopherin (XPO4) (1):
- OsR498G1018901300.01

Protein translocation > nucleus > nucleocytoplasmic transport > cargo receptor activities > transport karyopherin (XPO5) (1):
- OsR498G0100952700.01

Protein translocation > nucleus > nucleocytoplasmic transport > cargo receptor activities > export karyopherin (XPO7) (2):
OsR498G0100663000.01, OsR498G0306564400.01

Protein translocation > nucleus > nucleocytoplasmic transport > cargo receptor activities > transport karyopherin (TNPO3) (2):
- OsR498G1018903900.01
- OsR498G1120311600.01

Protein translocation > nucleus > nucleocytoplasmic transport > cargo receptor activities > transport karyopherin (PLANTKAP) (1):
- OsR498G1120756600.01

Protein translocation > nucleus > nucleocytoplasmic transport > cargo receptor activities > import karyopherin (IMB1) (3):
OsR498G0305747000.01, OsR498G0510613500.01, OsR498G1221903700.01

Protein translocation > nucleus > nucleocytoplasmic transport > cargo receptor activities > import karyopherin (IMB2) (1):
- OsR498G0409539700.01

Protein translocation > nucleus > nucleocytoplasmic transport > cargo receptor activities > import karyopherin (IMB3) (2):
OsR498G0714619800.01, OsR498G0306876300.01

Protein translocation > nucleus > nucleocytoplasmic transport > cargo receptor activities > import karyopherin (IMB4) (1):
OsR498G0305619800.01

Protein translocation > nucleus > nucleocytoplasmic transport > cargo receptor activities > import karyopherin (IMB5) (1):
OsR498G0612085000.01

Protein translocation > nucleus > nucleocytoplasmic transport > cargo receptor activities > import karyopherin (KA120) (2):
OsR498G0305742000.01, OsR498G0715013100.01

Protein translocation > nucleus > nucleocytoplasmic transport > cargo receptor activities > import karyopherin (SAD2/EMA1) (2):
OsR498G0203791300.01, OsR498G0408169100.01

Protein translocation > nucleus > nucleocytoplasmic transport > cargo receptor activities > export karyopherin (XPO1) (1):
OsR498G0307397600.01
